Siroheme biosynthesis in Desulforamulus profundi

Class: Porphyrin-containing compound metabolism. Proteins placed by automatic annotation (unreviewed entries).

Sub-pathway: sirohydrochlorin from precorrin-2
Step 1 of 1: precorrin-2 dehydrogenase (EC 1.3.1.76). Genes: P378_04725 (A0A2C6MHL1)
  precorrin-2 + NAD(+) = sirohydrochlorin + NADH + 2 H(+) [RHEA:15613]
